Organism: Olea europaea
Source: MapMan bin assignment (PLAZA 5.0)

Genes assigned to this bin (4):
Oeu002277.1, Oeu009567.1, Oeu026847.1, Oeu035139.1

MapMan bin: Cell cycle organisation > organellar DNA replication > single-stranded DNA (ssDNA) maintenance > ssDNA-binding protein (OSB)
Identifier: 13.5.5.2
Parent bin: Cell cycle organisation > organellar DNA replication > single-stranded DNA (ssDNA) maintenance
